Circadian rhythm

Organism: Cannabis sativa subsp. indica
Source: Plant Reactome R-CSK-8933811; GO: circadian rhythm (GO:0007623)

Inferred computationally, by protein orthology, from the curated rice pathway; names of forms and residue numbers follow that pathway's proteins.

Steps (the source gives no order; links and order are inferred where one step's product is used by another):

1. conversion of active PHYB into inactive PHYB
Reaction: PK13238.1 (active) -> PK13238.1 (inactive)
Compartment: cytosol
Positive regulators: Far-red light
Where:
  Far-red light = photon
Followed by: step 3, step 2

2. conversion of inactive PHYB into active PHYB
Reaction: PK13238.1 (inactive) -> PK13238.1 (active)
Compartment: cytosol
Positive regulators: Red light
Negative regulators: Homologues of ELF3
Where:
  Red light = photon
  Homologues of ELF3 = any of PK18215.1, PK21351.1
Followed by: step 3, step 1

3. translocation of PHYB from cytosol to nucleoplasm
Reaction: PK13238.1 [cytosol] -> PK13238.1 [nucleoplasm]

4. Expression of ELF3
Outputs: Homologues of ELF3
Compartment: nucleoplasm
Followed by: step 5

5. Expression of PRR95
Outputs: Homologues of PRR95
Compartment: nucleoplasm
Negative regulators: Homologues of ELF3
Where:
  Homologues of PRR95 = any of PK21012.1, PK06560.1

6. Expression of PRR1/TOC1
Outputs: PK15507.1
Compartment: nucleoplasm
Positive regulators: PK12404.1
Followed by: step 9

7. Formation of FKF1:GI complex under blue light
Reaction: Homologues of FKF1 + PK12404.1 -> FKF1:GI
Compartment: nucleoplasm
Enzyme or catalyst: Homologues of FKF1, blue light photoreceptor activity
Where:
  Homologues of FKF1 = any of PK13848.1, PK08656.1
  FKF1:GI = complex of Homologues of FKF1, PK12404.1
Followed by: step 9

8. Stabilization of ZTL
Reaction: Homologues of FKF1 + PK12404.1 -> FKF1:GI
Compartment: nucleoplasm
Enzyme or catalyst: Homologues of FKF1, blue light photoreceptor activity
Followed by: step 9

9. ubiquitin mediated degradation of TOC1
Inputs: PK15507.1
Compartment: nucleoplasm
Negative regulators: FKF1:GI

10. ubiquitin mediated degradation of GI protein
Inputs: PK12404.1
Compartment: nucleoplasm
Negative regulators: COP1:ELF3
Where:
  COP1:ELF3 = complex of Ghost homologue of COP1, Homologues of ELF3

Participating genes (9): PK06560.1, PK08656.1, PK12404.1, PK13238.1, PK13848.1, PK15507.1, PK18215.1, PK21012.1, PK21351.1